Organism: Cyanobium usitatum str. Tous. Proteins placed by automatic annotation (unreviewed entries).

Member: ferredoxin:protochlorophyllide reductase (ATP-dependent) (EC 1.3.7.7). Genes: chlN (C7K55_00895, A0A2P7N1I7), chlB (C7K55_00900, A0A2P7N1L3), chlL (C7K55_00905, A0A2P7N1M8)
  chlorophyllide a + oxidized 2[4Fe-4S]-[ferredoxin] + 2 ADP + 2 phosphate = protochlorophyllide a + reduced 2[4Fe-4S]-[ferredoxin] + 2 ATP + 2 H2O [RHEA:28202]
Member: magnesium-protoporphyrin IX monomethyl ester (oxidative) cyclase (EC 1.14.13.81). Genes: acsF (C7K55_01165, A0A2P7N1R8)
  Mg-protoporphyrin IX 13-monomethyl ester + 3 NADPH + 3 O2 + 2 H(+) = 3,8-divinyl protochlorophyllide a + 3 NADP(+) + 5 H2O [RHEA:33235]

Pathway: chlorophyll biosynthesis (light-independent) (porphyrin-containing compound metabolism) in Cyanobium usitatum str. Tous.
